A KEGG organism pathway
Organism: Methylovulum psychrotolerans (Prokaryotes > Bacteria > other Gammaproteobacteria > Methylovulum)
Genes are placed on KEGG's reference pathway by orthology. The organism may not use every step.

## Reactions
* Succinate semialdehyde => Succinate. Succinate semialdehyde + NAD+ + H2O <=> Succinate + NADH + H+ (R00713, EC 1.2.1.16). Catalysed by succinate-semialdehyde dehydrogenase / glutarate-semialdehyde dehydrogenase: CEK71_11450.
* Succinate semialdehyde => Succinate. Succinate semialdehyde + NADP+ + H2O <=> Succinate + NADPH + H+ (R00714, EC 1.2.1.16, 1.2.1.79). Catalysed by succinate-semialdehyde dehydrogenase / glutarate-semialdehyde dehydrogenase: CEK71_11450.
* L-Glutamate <=> Ammonia + 2-Oxoglutarate. L-Glutamate + NAD+ + H2O <=> 2-Oxoglutarate + Ammonia + NADH + H+ (R00243, EC 1.4.1.2). Catalysed by glutamate dehydrogenase: CEK71_13065.
* L-Glutamate <=> Ammonia + 2-Oxoglutarate. L-Glutamate + NADP+ + H2O <=> 2-Oxoglutarate + Ammonia + NADPH + H+ (R00248, EC 1.4.1.13). Catalysed by glutamate synthase (NADPH) large chain: CEK71_16525.
* L-Glutamine + 2-Oxoglutarate => L-Glutamate. 2 L-Glutamate + NADP+ <=> L-Glutamine + 2-Oxoglutarate + NADPH + H+ (R00114, EC 1.4.1.13). Catalysed by glutamate synthase (NADPH) large chain: CEK71_16525.
* L-Glutamate => L-Glutamine. ATP + L-Glutamate + Ammonia <=> ADP + Orthophosphate + L-Glutamine (R00253, EC 6.3.1.2). Catalysed by glutamine synthetase: glnA (CEK71_10615), CEK71_11090.
* L-Glutamine => Ammonia + L-Glutamate. L-Glutamine + H2O <=> L-Glutamate + Ammonia (R00256, EC 6.3.5.5). Catalysed by carbamoyl-phosphate synthase large subunit: carB (CEK71_14425); carbamoyl-phosphate synthase small subunit: CEK71_14440.
* L-Glutamine => Carbamoyl phosphate. 2 ATP + L-Glutamine + HCO3- + H2O <=> 2 ADP + Orthophosphate + L-Glutamate + Carbamoyl phosphate (R00575, EC 6.3.5.5). Catalysed by carbamoyl-phosphate synthase large subunit: carB; carbamoyl-phosphate synthase small subunit: CEK71_14440.
* L-Glutamine => D-Glucosamine 6-phosphate. L-Glutamine + D-Fructose 6-phosphate <=> L-Glutamate + D-Glucosamine 6-phosphate (R00768, EC 2.6.1.16). Catalysed by glutamine---fructose-6-phosphate transaminase (isomerizing): glmS (CEK71_03985).
* L-Glutamine => 5-Phosphoribosylamine. 5-Phosphoribosylamine + Diphosphate + L-Glutamate <=> L-Glutamine + 5-Phospho-alpha-D-ribose 1-diphosphate + H2O (R01072, EC 2.4.2.14). Catalysed by amidophosphoribosyltransferase: CEK71_08940.
* Pyruvate => L-Alanine. L-Alanine + NAD+ + H2O <=> Pyruvate + Ammonia + NADH + H+ (R00396, EC 1.4.1.1). Catalysed by alanine dehydrogenase: ald (CEK71_10170).
* L-Alanine => Pyruvate. L-Alanine + Glyoxylate <=> Pyruvate + Glycine (R00369, EC 2.6.1.44). Catalysed by alanine-glyoxylate transaminase / serine-glyoxylate transaminase / serine-pyruvate transaminase: CEK71_18030.
* L-Aspartate <=> Oxaloacetate. L-Aspartate + 2-Oxoglutarate <=> Oxaloacetate + L-Glutamate (R00355, EC 2.6.1.1). Catalysed by aspartate aminotransferase: CEK71_05565.
* L-Aspartate => Oxaloacetate. L-Aspartate + H2O + Oxygen <=> Oxaloacetate + Ammonia + Hydrogen peroxide (R00357, EC 1.4.3.16). Catalysed by L-aspartate oxidase: CEK71_11745.
* L-Asparagine => L-Aspartate. L-Asparagine + H2O <=> L-Aspartate + Ammonia (R00485, EC 3.5.1.1). Catalysed by L-asparaginase: CEK71_05985.
* L-Aspartate <=> L-Asparagine. ATP + L-Aspartate + L-Glutamine + H2O <=> AMP + Diphosphate + L-Asparagine + L-Glutamate (R00578, EC 6.3.5.4). Catalysed by asparagine synthase (glutamine-hydrolysing): CEK71_09500.
* L-Aspartate => N6-(1,2-Dicarboxyethyl)-AMP. GTP + IMP + L-Aspartate <=> GDP + Orthophosphate + N6-(1,2-Dicarboxyethyl)-AMP (R01135, EC 6.3.4.4). Catalysed by adenylosuccinate synthase: CEK71_14485.
* N6-(1,2-Dicarboxyethyl)-AMP => Fumarate. N6-(1,2-Dicarboxyethyl)-AMP <=> Fumarate + AMP (R01083, EC 4.3.2.2). Catalysed by adenylosuccinate lyase: CEK71_05665.
* L-Aspartate => N-Carbamoyl-L-aspartate. Carbamoyl phosphate + L-Aspartate <=> Orthophosphate + N-Carbamoyl-L-aspartate (R01397, EC 2.1.3.2). Catalysed by aspartate carbamoyltransferase catalytic subunit: CEK71_16765.
* L-Aspartate => N-(L-Arginino)succinate. ATP + L-Citrulline + L-Aspartate <=> AMP + Diphosphate + N-(L-Arginino)succinate (R01954, EC 6.3.4.5). Catalysed by argininosuccinate synthase: CEK71_15865.
* N-(L-Arginino)succinate => Fumarate. N-(L-Arginino)succinate <=> Fumarate + L-Arginine (R01086, EC 4.3.2.1). Catalysed by argininosuccinate lyase: argH (CEK71_14205).

## Other genes on the map
* CEK71_02480: asparagine synthetase

Name of this pathway: Alanine, aspartate and glutamate metabolism - Methylovulum psychrotolerans
KEGG pathway mpsy00250
Class: Metabolism > Amino acid metabolism
